POGZ: predicted functional interactions
Reactome functional interaction network. Organism: Homo sapiens.

- POGZ has a predicted functional interaction (classifier score) with ASH1L (0.89), BCL9 (0.91), CBX1 (0.94), CBX3 (0.93), CBX5 (0.91), CHAF1B (0.88), CHAMP1 (0.89), CHD4 (0.88), DSN1 (0.89), HIVEP1 (0.89), KDM1A (0.91), MIS12 (0.91), POU2F1 (0.90), ZNF410 (0.89), ZNF76 (0.93).